Pyruvate fermentation to lactate in Corynebacterium haematomassiliense

Class: Fermentation. Proteins placed by automatic annotation (unreviewed entries).

Sub-pathway: (S)-lactate from pyruvate
Step 1 of 1: L-lactate dehydrogenase (EC 1.1.1.27). Genes: ldh (H0193_01200, A0A7W2E958)
  (S)-lactate + NAD(+) = pyruvate + NADH + H(+) [RHEA:23444]
